Folate biosynthesis in Crinalium epipsammum PCC 9333

Genome GCF_000317495.1 (Cyanobacteriota); 6 of 9 orthologous groups present.

- FolE, GTP cyclohydrolase I (COG0302; EC 3.5.4.16): CRI9333_RS21615 (WP_015205288.1, 234 aa)
- NIF3, GTP cyclohydrolase II (COG0327; EC 3.5.4.16): CRI9333_RS01225 (WP_015201386.1, 232 aa)
- FolB, Dihydroneopterin aldolase (COG1539; EC 4.1.2.25): CRI9333_RS05340 (WP_015202140.1, 121 aa)
- FolK, 7,8-dihydro-6-hydroxymethylpterin-pyrophosphokinase (COG0801; EC 2.7.6.3): CRI9333_RS14830 (WP_015203977.1, 165 aa)
- FolP, Dihydropteroate synthase (COG0294; EC 2.5.1.15): CRI9333_RS04435 (WP_015201962.1, 127 aa), CRI9333_RS21525 (WP_015205270.1, 288 aa)
- FolC, Folylpolyglutamate synthase/Dihydrofolate synthase (COG0285; EC 6.3.2.12;EC 6.3.2.17): CRI9333_RS22790 (WP_015205518.1, 421 aa)
Not found in this genome: FolE2 (COG1469), PhoA (COG1785), FolA (COG0262)
